Nicotinate and nicotinamide metabolism - Bifidobacterium aquikefiricola
KEGG pathway baqk00760
Organism: Bifidobacterium aquikefiricola (Prokaryotes > Bacteria > Actinomycetota > Bifidobacterium)
Projected from a reference pathway through KEGG orthologs, so not all of it need apply to this organism.
Only part of this genome's gene assignments is listed here.
Class: Metabolism > Metabolism of cofactors and vitamins

NAD biosynthesis, aspartate => quinolinate => NAD (module M00115, partly present)
1) L-Aspartate => Iminoaspartate. Reaction R00481 or R07410 or R07407.
2) Iminoaspartate => Quinolinate. Quinolinate + 2 H2O + Orthophosphate <=> Iminoaspartate + Glycerone phosphate (R04292, EC 2.5.1.72). Catalysed by quinolinate synthase: nadA (QN215_02050).
3) Quinolinate => Nicotinate D-ribonucleotide. Nicotinate D-ribonucleotide + Diphosphate + CO2 <=> Quinolinate + 5-Phospho-alpha-D-ribose 1-diphosphate (R03348, EC 2.4.2.19). Catalysed by nicotinate-nucleotide pyrophosphorylase (carboxylating): nadC (QN215_02060).
4) Nicotinate D-ribonucleotide <=> Deamino-NAD+. ATP + Nicotinate D-ribonucleotide <=> Diphosphate + Deamino-NAD+ (R03005, EC 2.7.7.18). Catalysed by nicotinate-nucleotide adenylyltransferase: nadD (QN215_06205).
5) Deamino-NAD+ => NAD+. Reaction R00189 or R00257.

Further reactions
  Deamino-NAD+ => Nicotinate D-ribonucleotide. Deamino-NAD+ + H2O <=> AMP + Nicotinate D-ribonucleotide (R03004, EC 3.6.1.22). Catalysed by NAD+ diphosphatase: nudC (QN215_02615).
  NAD+ => Nicotinamide D-ribonucleotide. NAD+ + H2O <=> AMP + Nicotinamide D-ribonucleotide (R00103, EC 3.6.1.22). Catalysed by NAD+ diphosphatase: nudC.
  Nicotinamide D-ribonucleotide <=> NAD+. ATP + Nicotinamide D-ribonucleotide <=> Diphosphate + NAD+ (R00137, EC 2.7.7.18). Catalysed by nicotinate-nucleotide adenylyltransferase: nadD.
  NAD+ <=> NADP+. NADPH + NAD+ + H+ <=> NADP+ + NADH + H+ (R13176, EC 7.1.1.1). Catalysed by proton-translocating NAD(P)+ transhydrogenase subunit beta: QN215_04880.
